# alpha-Linolenic acid metabolism - Sphingobium xenophagum
KEGG pathway shyd00592
Organism: Sphingobium xenophagum (Prokaryotes > Bacteria > Alphaproteobacteria > Sphingobium)
Derived from the reference map by orthology, which does not show that the pathway is active here.
Class: Metabolism > Lipid metabolism

## Reactions
- 3-Oxo-OPC8-CoA => OPC6-CoA. OPC6-CoA + Acetyl-CoA <=> CoA + 3-Oxo-OPC8-CoA (R07891, EC 2.3.1.16). Catalysed by acetyl-CoA acyltransferase: CJD35_06350, CJD35_06890, CJD35_17645.
- 3-Oxo-OPC6-CoA => OPC4-CoA. OPC4-CoA + Acetyl-CoA <=> CoA + 3-Oxo-OPC6-CoA (R07895, EC 2.3.1.16). Catalysed by acetyl-CoA acyltransferase: CJD35_06350, CJD35_06890, CJD35_17645.
- 3-Oxo-OPC4-CoA => (+)-7-Isojasmonic acid CoA. (+)-7-Isojasmonic acid CoA + Acetyl-CoA <=> CoA + 3-Oxo-OPC4-CoA (R07899, EC 2.3.1.16). Catalysed by acetyl-CoA acyltransferase: CJD35_06350, CJD35_06890, CJD35_17645.

## Compounds on the reference map, across all species
Phosphatidylcholine; (9S,13S,15Z)-12-Oxophyto-10,15-dienoate; (9Z,15Z)-(13S)-12,13-Epoxyoctadeca-9,11,15-trienoic acid; (9S,13S,15Z)-12-Oxo-10,11-dihydrophyto-15-enoate; 13(S)-HPOT; (9Z,12Z,15Z)-Octadecatrienoic acid; (-)-Jasmonic acid; 3-Hexenol; Methyl jasmonate; Stearidonic acid; Traumatic acid; Traumatin; 3-Hexenal; 12-Oxo-9(Z)-dodecenoic acid; 13(S)-HOT; (+)-7-Isojasmonic acid; (+)-7-Isomethyljasmonate; Etherolenic acid; Colnelenic acid; 9(S)-HPOT; 9-Oxononanoic acid; 3,6-Nonadienal; 9,10-EOT; 10-OPDA; 9(S)-HOT; OPC8-CoA; trans-2-Enoyl-OPC8-CoA; 3-Oxo-OPC8-CoA; OPC6-CoA; trans-2-Enoyl-OPC6-CoA; 3-Oxo-OPC6-CoA; OPC4-CoA; trans-2-Enoyl-OPC4-CoA; 3-Oxo-OPC4-CoA; (+)-7-Isojasmonic acid CoA; 2(R)-HPOT; 2(R)-HOT; Heptadecatrienal; Norlinolenic acid; Volicitin; 17-Hydroxylinolenic acid; (3Z)-Hex-3-en-1-yl acetate; 9-Hydroxy-12-oxo-10(E),15(Z)-octadecadienoic acid; 9-Hydroxy-12-oxo-15(Z)-octadecenoic acid
